# Neuroactive ligand signaling - Anopheles stephensi (Asian malaria mosquito)
KEGG pathway aste04082
Organism: Anopheles stephensi (Asian malaria mosquito) (Eukaryotes > Animals > Insects > Diptera)
Projected from a reference pathway through KEGG orthologs, so not all of it need apply to this organism.
Class: Environmental Information Processing > Signaling molecules and interaction

[Interactions and regulation (reference wiring, genes placed by orthology)]
  Galphaq activates norpA/Plc21C.
  norpA/Plc21C is linked to 118503099 [PRKCA] via Diacylglycerol.
  L-Glutamate is linked to Nmdar1/Nmdar2/118508825 [GRIN3A], 118510537 [GRIA3] and Eaat2 (relation type not given).
  Calcium cation/Sodium cation is linked to Nmdar1/Nmdar2/118508825 [GRIN3A] (relation type not given).
  Sodium cation is linked to 118510537 [GRIA3] (relation type not given).
  Galphas activates rut group (rut, Adcy2, Ac3, Adcy8, Ac13E).
  rut group is linked to 118506497 [PKA]/118513824 [PKA] via 3',5'-Cyclic AMP.
  Gbeta5 group (Gbeta5, Galphai, Galphao, Gbeta13F, Ggamma30A) inhibits rut group.
  L-Adrenaline/L-Noradrenaline is linked to Vmat/prt (relation type not given).
  L-Glutamate is linked to VGlut (relation type not given).
  Histamine is linked to 118517564 [HRH2] (relation type not given).
  118517564 [HRH2] activates Galphas.
  Histamine is linked to Vmat/prt (relation type not given).
  4-Aminobutanoate is linked to GABA-B-R2/GABA-B-R3/GABA-B-R1, Lcch3 group (Lcch3, Rdl, 118504164 [GABRA], 118509130 [GABRA]) and 118511253 [SLC6A1] (relation type not given).
  GABA-B-R2/GABA-B-R3/GABA-B-R1 activates Gbeta5 group.
  Glycine is linked to 118504068 [SLC6A5_9] group (118504068 [SLC6A5_9], 118504072 [SLC6A5_9], 118504074 [SLC6A5_9], 118504075 [SLC6A5_9], 118504076 [SLC6A5_9], 118504077 [SLC6A5_9], 118504081 [SLC6A5_9], 118507926 [SLC6A5_9], 118514291 [SLC6A5_9]) (relation type not given).
  4-Aminobutanoate is linked to VGAT (relation type not given).
  Acetylcholine is linked to mAChR-A/mAChR-B (relation type not given).
  mAChR-A/mAChR-B activates Galphaq.
  Glycine is linked to VGAT (relation type not given).
  Adenosine is linked to AdoR (relation type not given).
  AdoR activates Gbeta5 group.
  118504721 [ACHE]/118506530 [ACHE] is linked to 118502852 [CHAT] via Choline.
  ATP is linked to MFS18 (relation type not given).
  Dopamine is linked to Dop1R1, Dop2R and DAT (relation type not given).
  Dop1R1 activates Galphaq.
  Dop2R activates Gbeta5 group.
  Dopamine is linked to Vmat/prt (relation type not given).
  Serotonin is linked to 5-HT2A/5-HT2B, 118506365 [HTR7]/118506366 [HTR7], 118504999 [HTR1]/118507349 [HTR1]/118511366 [HTR1] and 118506124 [SLC6A4] (relation type not given).
  118504999 [HTR1]/118507349 [HTR1]/118511366 [HTR1] activates Gbeta5 group.
  118506365 [HTR7]/118506366 [HTR7] activates Galphas.
  5-HT2A/5-HT2B activates Galphaq.
  TkR86C/118505604 [TACR3] activates Galphaq.
  Serotonin is linked to Vmat/prt (relation type not given).

[Genes]
  Galphaq (118509728): guanine nucleotide-binding protein G(q) subunit alpha isoform X1 [K04634]
  norpA (118506570): 1-phosphatidylinositol 4,5-bisphosphate phosphodiesterase [K05858; EC 3.1.4.11]
  Plc21C (118509225): 1-phosphatidylinositol 4,5-bisphosphate phosphodiesterase classes I and II isoform X1 [K05858; EC 3.1.4.11]
  118503099: protein kinase C, brain isozyme-like isoform X1 [K02677; EC 2.7.11.13]
  Galphas (118503979): guanine nucleotide-binding protein G(s) subunit alpha [K04632]
  rut (118511090): Ca(2+)/calmodulin-responsive adenylate cyclase isoform X1 [K08041; EC 4.6.1.1]
  Adcy2 (118506236): adenylate cyclase type 2 isoform X1 [K08042; EC 4.6.1.1]
  Ac3 (118510863): adenylate cyclase type 3 [K08043; EC 4.6.1.1]
  Adcy8 (118506685): adenylyl cyclase 78C [K08048; EC 4.6.1.1]
  Ac13E (118509964): adenylate cyclase type 9 isoform X1 [K08049; EC 4.6.1.1]
  118506497: cAMP-dependent protein kinase catalytic subunit 1 [K04345; EC 2.7.11.11]
  118513824: LOW QUALITY PROTEIN: cAMP-dependent protein kinase catalytic subunit alpha-like [K04345; EC 2.7.11.11]
  Galphai (118510377): G protein alpha i subunit [K04630]
  Galphao (118513188): G protein alpha o subunit isoform X1 [K04534]
  Gbeta13F (118510378): guanine nucleotide-binding protein subunit beta-1 [K04536]
  Gbeta5 (118517704): guanine nucleotide-binding protein subunit beta-5 [K04539]
  Ggamma30A (118512653): guanine nucleotide-binding protein subunit gamma-e isoform X1 [K04547]
  Nmdar1 (118505167): glutamate [NMDA] receptor subunit 1 [K05208]
  Nmdar2 (118512263): glutamate receptor ionotropic, NMDA 2B isoform X1 [K05210]
  118508825: LOW QUALITY PROTEIN: uncharacterized protein LOC118508825 [K05213]
  118510537: glutamate receptor 1-like isoform X1 [K05199]
  Eaat2 (118514095): excitatory amino acid transporter isoform X1 [K05613]
  VGlut (118513861): vesicular glutamate transporter 1 isoform X1 [K12302]
  GABA-B-R2 (118507515): gamma-aminobutyric acid type B receptor subunit 2 isoform X1 [K04615]
  GABA-B-R3 (118510696): gamma-aminobutyric acid type B receptor subunit 2 [K04615]
  GABA-B-R1 (118510966): gamma-aminobutyric acid type B receptor subunit 1 isoform X1 [K04615]
  118504164: gamma-aminobutyric acid receptor alpha-like [K05175]
  118509130: gamma-aminobutyric acid receptor subunit alpha-6-like isoform X1 [K05175]
  Lcch3 (118509156): gamma-aminobutyric acid receptor subunit beta-like [K05181]
  Rdl (118510532): gamma-aminobutyric acid receptor subunit beta isoform X1 [K05181]
  118511253: sodium- and chloride-dependent GABA transporter 1-like [K05034]
  VGAT (118503518): vesicular inhibitory amino acid transporter [K15015]
  118504068: sodium-dependent nutrient amino acid transporter 1-like isoform X1 [K05038]
  118504072: sodium-dependent nutrient amino acid transporter 1-like isoform X1 [K05038]
  118504074: sodium-dependent nutrient amino acid transporter 1-like isoform X1 [K05038]
  118504075: sodium-dependent nutrient amino acid transporter 1-like [K05038]
  118504076: sodium-dependent nutrient amino acid transporter 1-like [K05038]
  118504077: sodium-dependent nutrient amino acid transporter 1-like isoform X1 [K05038]
  118504081: sodium-dependent nutrient amino acid transporter 1-like [K05038]
  118507926: sodium- and chloride-dependent glycine transporter 2-like [K05038]
  118514291: sodium-dependent proline transporter [K05038]
  mAChR-A (118506027): muscarinic acetylcholine receptor DM1 isoform X1 [K04131]
  mAChR-B (118517709): uncharacterized protein LOC118517709 [K04131]
  118504721: acetylcholinesterase [K01049; EC 3.1.1.7]
  118506530: acetylcholinesterase isoform X1 [K01049; EC 3.1.1.7]
  ChT (118502853): high-affinity choline transporter 1 [K14387]
  118502852: choline O-acetyltransferase-like isoform X1 [K00623; EC 2.3.1.6]
  Dop1R1 (118507829): dopamine receptor 1 isoform X1 [K04144]
  Dop2R (118506342): dopamine D2-like receptor isoform X1 [K04145]
  DAT (118509101): sodium-dependent dopamine transporter isoform X1 [K05036]
  Vmat (118503265): synaptic vesicular amine transporter isoform X1 [K08155]
  prt (118507534): synaptic vesicular amine transporter [K08155]
  5-HT2A (118506721): D(2) dopamine receptor A [K04157]
  5-HT2B (118506722): uncharacterized protein LOC118506722 [K04157]
  118506365: 5-hydroxytryptamine receptor 1-like [K04163]
  118506366: 5-hydroxytryptamine receptor 1-like [K04163]
  118504999: glucose-dependent insulinotropic receptor-like isoform X1 [K04153]
  118507349: 5-hydroxytryptamine receptor-like isoform X1 [K04153]
  118511366: 5-hydroxytryptamine receptor-like [K04153]
  118506124: sodium-dependent serotonin transporter [K05037]
  118517564: uncharacterized protein LOC118517564 isoform X1 [K04150]
  AdoR (118517471): adenosine receptor A2b [K04266]
  MFS18 (118509283): solute carrier family 17 member 9 [K12303]
  TkR86C (118504367): tachykinin-like peptides receptor 86C [K04224]
  118505604: tachykinin-like peptides receptor 99D isoform X1 [K04224]
